S-adenosyl-L-methionine biosynthesis in Ahrensia marina

Class: Amino-acid biosynthesis. Proteins placed by automatic annotation (unreviewed entries).

Other members. Genes: SU32_06065 (A0A0N0E850)
